One subsystem of EMBL GEMs Amycolatopsis benzoatilytica AK 16 65, a genome-scale metabolic model of Amycolatopsis benzoatilytica AK 16 65: 3 reactions and 3 genes.
The model file names no subsystems; reactions are grouped by the subsystem or pathway that their identifiers have in BiGG, VMH, KEGG or MetaCyc, so a group may be only a fragment of its pathway.

reaction | equation | compartment | EC | gene rule | PMID
ACP1 FMN | FMN + H2O → Phosphate + Riboflavin | cytosol | 3.1.3.2 | WP_020660010.1 | -
GTP cyclohydrolase II | GTP + 3 H2O → Formate + 2 H+ + Diphosphate + 2 5 Diamino 6 hydroxy 4 5 phosphoribosylamino pyrimidine | cytosol | - | WP_020658133.1 or WP_020660151.1 | -
Diaminohydroxyphosphoribosylaminopyrimidine deaminase | H+ + H2O + 2 5 Diamino 6 hydroxy 4 5 phosphoribosylamino pyrimidine → 5-Amino-6-(5'-phosphoribosylamino)uracil + Ammonium | cytosol | - | - | -

Subsystem: Riboflavin metabolism